Isopentenyl diphosphate biosynthesis via DXP pathway in Nonomuraea pusilla

Class: Isoprenoid biosynthesis. Proteins placed by automatic annotation (unreviewed entries).

Sub-pathway: isopentenyl diphosphate from 1-deoxy-D-xylulose 5-phosphate
Step 1 of 6: 1-deoxy-D-xylulose-5-phosphate reductoisomerase (EC 1.1.1.267). Genes: dxr (SAMN05660976_02890, A0A1H7RS99)
  2-C-methyl-D-erythritol 4-phosphate + NADP(+) = 1-deoxy-D-xylulose 5-phosphate + NADPH + H(+) [RHEA:13717]
Step 2 of 6: 2-C-methyl-D-erythritol 4-phosphate cytidylyltransferase (EC 2.7.7.60). Genes: ispD (SAMN05660976_06124, A0A1H8BEN9)
  2-C-methyl-D-erythritol 4-phosphate + CTP + H(+) = 4-CDP-2-C-methyl-D-erythritol + diphosphate [RHEA:13429]
Step 3 of 6: 4-(cytidine 5'-diphospho)-2-C-methyl-D-erythritol kinase (EC 2.7.1.148). Genes: ispE (SAMN05660976_00357, A0A1H7GF57)
  4-CDP-2-C-methyl-D-erythritol + ATP = 4-CDP-2-C-methyl-D-erythritol 2-phosphate + ADP + H(+) [RHEA:18437]
Step 4 of 6: 2-C-methyl-D-erythritol 2,4-cyclodiphosphate synthase (EC 4.6.1.12). Genes: ispF (SAMN05660976_07488, A0A1H8GAC4)
  4-CDP-2-C-methyl-D-erythritol 2-phosphate = 2-C-methyl-D-erythritol 2,4-cyclic diphosphate + CMP [RHEA:23864]
Step 5 of 6: (E)-4-hydroxy-3-methylbut-2-enyl-diphosphate synthase (flavodoxin) (EC 1.17.7.3). Genes: ispG (SAMN05660976_02891, A0A1H7RRI0)
  (2E)-4-hydroxy-3-methylbut-2-enyl diphosphate + oxidized [flavodoxin] + H2O + 2 H(+) = 2-C-methyl-D-erythritol 2,4-cyclic diphosphate + reduced [flavodoxin] [RHEA:43604]
Step 6 of 6: 4-hydroxy-3-methylbut-2-enyl diphosphate reductase (EC 1.17.7.4). Genes: ispH (SAMN05660976_00488, A0A1H7GXE9)
  dimethylallyl diphosphate + 2 oxidized [2Fe-2S]-[ferredoxin] + H2O = (2E)-4-hydroxy-3-methylbut-2-enyl diphosphate + 2 reduced [2Fe-2S]-[ferredoxin] + 2 H(+) [RHEA:24825]
  isopentenyl diphosphate + 2 oxidized [2Fe-2S]-[ferredoxin] + H2O = (2E)-4-hydroxy-3-methylbut-2-enyl diphosphate + 2 reduced [2Fe-2S]-[ferredoxin] + 2 H(+) [RHEA:24488]
